Pathway: Phenylalanine, tyrosine and tryptophan biosynthesis - Dechloromonas aromatica
KEGG pathway dar00400
Organism: Dechloromonas aromatica (Prokaryotes > Bacteria > Betaproteobacteria > Dechloromonas)
Projected from a reference pathway through KEGG orthologs, so not all of it need apply to this organism.
Class: Metabolism > Amino acid metabolism

Shikimate pathway, phosphoenolpyruvate + erythrose-4P => chorismate (module M00022, complete in this genome):
1) Phosphoenolpyruvate + D-Erythrose 4-phosphate => 2-Dehydro-3-deoxy-D-arabino-heptonate 7-phosphate. Phosphoenolpyruvate + D-Erythrose 4-phosphate + H2O <=> 2-Dehydro-3-deoxy-D-arabino-heptonate 7-phosphate + Orthophosphate (R01826, EC 2.5.1.54). Catalysed by 3-deoxy-7-phosphoheptulonate synthase: Daro_1964, Daro_3324.
2) 2-Dehydro-3-deoxy-D-arabino-heptonate 7-phosphate => 3-Dehydroquinate. 2-Dehydro-3-deoxy-D-arabino-heptonate 7-phosphate <=> 3-Dehydroquinate + Orthophosphate (R03083, EC 4.2.3.4). Catalysed by 3-dehydroquinate synthase: Daro_0216.
3) 3-Dehydroquinate <=> 3-Dehydroshikimate. 3-Dehydroquinate <=> 3-Dehydroshikimate + H2O (R03084, EC 4.2.1.10). Catalysed by 3-dehydroquinate dehydratase II: Daro_3940.
4) 3-Dehydroshikimate <=> Shikimate. Shikimate + NADP+ <=> 3-Dehydroshikimate + NADPH + H+ (R02413, EC 1.1.1.25). Catalysed by shikimate dehydrogenase: Daro_3907.
5) Shikimate => Shikimate 3-phosphate. ATP + Shikimate <=> ADP + Shikimate 3-phosphate (R02412, EC 2.7.1.71). Catalysed by shikimate kinase: Daro_0215.
6) Shikimate 3-phosphate <=> 5-O-(1-Carboxyvinyl)-3-phosphoshikimate. Phosphoenolpyruvate + Shikimate 3-phosphate <=> Orthophosphate + 5-O-(1-Carboxyvinyl)-3-phosphoshikimate (R03460, EC 2.5.1.19). Catalysed by 3-phosphoshikimate 1-carboxyvinyltransferase: Daro_1279.
7) 5-O-(1-Carboxyvinyl)-3-phosphoshikimate => Chorismate. 5-O-(1-Carboxyvinyl)-3-phosphoshikimate <=> Chorismate + Orthophosphate (R01714, EC 4.2.3.5). Catalysed by chorismate synthase: Daro_0858.

Tryptophan biosynthesis, chorismate => tryptophan (module M00023, complete in this genome):
1) Chorismate => Anthranilate. Chorismate + Ammonia <=> Anthranilate + Pyruvate + H2O (R00985, EC 4.1.3.27). Catalysed by anthranilate synthase component I: Daro_3481; anthranilate synthase component II: Daro_3477. Alternatively: Chorismate + L-Glutamine <=> Anthranilate + Pyruvate + L-Glutamate (R00986, EC 4.1.3.27). Catalysed by anthranilate synthase component I: Daro_3481; anthranilate synthase component II: Daro_3477.
2) Anthranilate <=> N-(5-Phospho-D-ribosyl)anthranilate. N-(5-Phospho-D-ribosyl)anthranilate + Diphosphate <=> Anthranilate + 5-Phospho-alpha-D-ribose 1-diphosphate (R01073, EC 2.4.2.18). Catalysed by anthranilate phosphoribosyltransferase: Daro_3476.
3) N-(5-Phospho-D-ribosyl)anthranilate <=> 1-(2-Carboxyphenylamino)-1-deoxy-D-ribulose 5-phosphate (R03509, EC 5.3.1.24). Catalysed by phosphoribosylanthranilate isomerase: Daro_0869.
4) 1-(2-Carboxyphenylamino)-1-deoxy-D-ribulose 5-phosphate <=> Indoleglycerol phosphate. 1-(2-Carboxyphenylamino)-1-deoxy-D-ribulose 5-phosphate <=> Indoleglycerol phosphate + CO2 + H2O (R03508, EC 4.1.1.48). Catalysed by indole-3-glycerol phosphate synthase: Daro_3475.
5) Indoleglycerol phosphate <=> L-Tryptophan. L-Serine + Indoleglycerol phosphate <=> L-Tryptophan + D-Glyceraldehyde 3-phosphate + H2O (R02722, EC 4.2.1.20). Catalysed by tryptophan synthase alpha chain: Daro_0871; tryptophan synthase beta chain: Daro_0870; tryptophan synthase beta chain: Daro_3711.

Phenylalanine biosynthesis, chorismate => phenylpyruvate => phenylalanine (module M00024, complete in this genome):
1) Chorismate <=> Prephenate (R01715, EC 5.4.99.5). Catalysed by chorismate mutase / prephenate dehydratase: Daro_1232.
2) Prephenate => Phenylpyruvate. Prephenate <=> Phenylpyruvate + H2O + CO2 (R01373, EC 4.2.1.51). Catalysed by chorismate mutase / prephenate dehydratase: Daro_1232.
3) Phenylpyruvate <=> L-Phenylalanine. L-Phenylalanine + 2-Oxoglutarate <=> Phenylpyruvate + L-Glutamate (R00694, EC 2.6.1.57, 2.6.1.9). Catalysed by histidinol-phosphate aminotransferase: Daro_1233, Daro_3383; aromatic-amino-acid transaminase: Daro_2002.

Tyrosine biosynthesis, chorismate => HPP => tyrosine (module M00025, complete in this genome):
1) Chorismate <=> Prephenate. Reaction R01715 (Daro_1232), as in step 1 of module M00024.
2) Prephenate <=> 3-(4-Hydroxyphenyl)pyruvate. Prephenate + NAD+ <=> 3-(4-Hydroxyphenyl)pyruvate + CO2 + NADH + H+ (R01728, EC 1.3.1.12). Catalysed by prephenate dehydrogenase: Daro_1234.
3) 3-(4-Hydroxyphenyl)pyruvate <=> L-Tyrosine. L-Tyrosine + 2-Oxoglutarate <=> 3-(4-Hydroxyphenyl)pyruvate + L-Glutamate (R00734, EC 2.6.1.57, 2.6.1.9). Catalysed by histidinol-phosphate aminotransferase: Daro_1233, Daro_3383; aromatic-amino-acid transaminase: Daro_2002.

Further reactions:
  Prephenate => L-Arogenate. Oxaloacetate + L-Arogenate <=> L-Aspartate + Prephenate (R01731, EC 2.6.1.57). Catalysed by aromatic-amino-acid transaminase: Daro_2002.
  L-Arogenate => L-Phenylalanine. L-Arogenate <=> L-Phenylalanine + H2O + CO2 (R00691, EC 4.2.1.51). Catalysed by chorismate mutase / prephenate dehydratase: Daro_1232.
  Chorismate => 3-Hydroxybenzoate. Chorismate <=> 3-Hydroxybenzoate + Pyruvate (R10597, EC 4.1.3.45). Catalysed by chorismate lyase / 3-hydroxybenzoate synthase: Daro_4196.
  Indoleglycerol phosphate <=> Indole. Indoleglycerol phosphate <=> Indole + D-Glyceraldehyde 3-phosphate (R02340, EC 4.2.1.20). Catalysed by tryptophan synthase alpha chain: Daro_0871; tryptophan synthase beta chain: Daro_0870; tryptophan synthase beta chain: Daro_3711.
  Indole => L-Tryptophan. L-Serine + Indole <=> L-Tryptophan + H2O (R00674, EC 4.2.1.20). Catalysed by tryptophan synthase alpha chain: Daro_0871; tryptophan synthase beta chain: Daro_0870; tryptophan synthase beta chain: Daro_3711.

Modules complete in this genome:
  Shikimate pathway, phosphoenolpyruvate + erythrose-4P => chorismate (M00022)
  Tryptophan biosynthesis, chorismate => tryptophan (M00023)
  Phenylalanine biosynthesis, chorismate => phenylpyruvate => phenylalanine (M00024)
  Tyrosine biosynthesis, chorismate => HPP => tyrosine (M00025)
